A KEGG organism pathway
Organism: Paenibacillus sonchi (Prokaryotes > Bacteria > Bacilli > Paenibacillus)
Derived from the reference map by orthology, which does not show that the pathway is active here.

[Reaction sequence 1]
1) Phosphoenolpyruvate + D-Erythrose 4-phosphate => 2-Dehydro-3-deoxy-D-arabino-heptonate 7-phosphate. Phosphoenolpyruvate + D-Erythrose 4-phosphate + H2O <=> 2-Dehydro-3-deoxy-D-arabino-heptonate 7-phosphate + Orthophosphate (R01826, EC 2.5.1.54). Catalysed by 3-deoxy-7-phosphoheptulonate synthase: aroF (JI735_18860); 3-deoxy-7-phosphoheptulonate synthase / chorismate mutase: JI735_04660.
2) 2-Dehydro-3-deoxy-D-arabino-heptonate 7-phosphate => 3-Dehydroquinate. 2-Dehydro-3-deoxy-D-arabino-heptonate 7-phosphate <=> 3-Dehydroquinate + Orthophosphate (R03083, EC 4.2.3.4). Catalysed by 3-dehydroquinate synthase: JI735_04605, aroB (JI735_13730), aroB (JI735_30135).
3) 3-Dehydroquinate <=> 3-Dehydroshikimate. 3-Dehydroquinate <=> 3-Dehydroshikimate + H2O (R03084, EC 4.2.1.10). Catalysed by 3-dehydroquinate dehydratase I: JI735_13330.
4) 3-Dehydroshikimate <=> Shikimate. Shikimate + NADP+ <=> 3-Dehydroshikimate + NADPH + H+ (R02413, EC 1.1.1.25). Catalysed by shikimate dehydrogenase: aroE (JI735_17720).
5) Shikimate => Shikimate 3-phosphate. ATP + Shikimate <=> ADP + Shikimate 3-phosphate (R02412, EC 2.7.1.71). Catalysed by shikimate kinase: JI735_27420.
6) Shikimate 3-phosphate <=> 5-O-(1-Carboxyvinyl)-3-phosphoshikimate. Phosphoenolpyruvate + Shikimate 3-phosphate <=> Orthophosphate + 5-O-(1-Carboxyvinyl)-3-phosphoshikimate (R03460, EC 2.5.1.19). Catalysed by 3-phosphoshikimate 1-carboxyvinyltransferase: aroA (JI735_17230).
7) 5-O-(1-Carboxyvinyl)-3-phosphoshikimate => Chorismate. 5-O-(1-Carboxyvinyl)-3-phosphoshikimate <=> Chorismate + Orthophosphate (R01714, EC 4.2.3.5). Catalysed by chorismate synthase: aroC (JI735_14540), aroC (JI735_30140).

[Reaction sequence 2]
1) Chorismate => Anthranilate. Chorismate + Ammonia <=> Anthranilate + Pyruvate + H2O (R00985, EC 4.1.3.27). Catalysed by anthranilate synthase component I: trpE (JI735_30125). Alternatively: Chorismate + L-Glutamine <=> Anthranilate + Pyruvate + L-Glutamate (R00986, EC 4.1.3.27). Catalysed by anthranilate synthase component I: trpE.
2) Anthranilate <=> N-(5-Phospho-D-ribosyl)anthranilate. N-(5-Phospho-D-ribosyl)anthranilate + Diphosphate <=> Anthranilate + 5-Phospho-alpha-D-ribose 1-diphosphate (R01073, EC 2.4.2.18). Catalysed by anthranilate phosphoribosyltransferase: JI735_24475, trpD (JI735_30120).
3) N-(5-Phospho-D-ribosyl)anthranilate <=> 1-(2-Carboxyphenylamino)-1-deoxy-D-ribulose 5-phosphate (R03509, EC 5.3.1.24). Catalysed by phosphoribosylanthranilate isomerase: JI735_30110.
4) 1-(2-Carboxyphenylamino)-1-deoxy-D-ribulose 5-phosphate <=> Indoleglycerol phosphate. 1-(2-Carboxyphenylamino)-1-deoxy-D-ribulose 5-phosphate <=> Indoleglycerol phosphate + CO2 + H2O (R03508, EC 4.1.1.48). Catalysed by indole-3-glycerol phosphate synthase: trpC (JI735_30115).
5) Indoleglycerol phosphate <=> L-Tryptophan. L-Serine + Indoleglycerol phosphate <=> L-Tryptophan + D-Glyceraldehyde 3-phosphate + H2O (R02722, EC 4.2.1.20). Catalysed by tryptophan synthase alpha chain: JI735_30100; tryptophan synthase beta chain: trpB (JI735_30105).

[Reaction sequence 3]
1) Chorismate <=> Prephenate (R01715, EC 5.4.99.5). Catalysed by chorismate mutase: aroH (JI735_30130); chorismate mutase: JI735_01775; 3-deoxy-7-phosphoheptulonate synthase / chorismate mutase: JI735_04660.
2) Prephenate => Phenylpyruvate. Prephenate <=> Phenylpyruvate + H2O + CO2 (R01373, EC 4.2.1.51). Catalysed by prephenate dehydratase: pheA (JI735_01760).
3) Phenylpyruvate <=> L-Phenylalanine. L-Phenylalanine + 2-Oxoglutarate <=> Phenylpyruvate + L-Glutamate (R00694, EC 2.6.1.9). Catalysed by histidinol-phosphate aminotransferase: JI735_30095.

[Further reactions]
- 3-(4-Hydroxyphenyl)pyruvate <=> L-Tyrosine. L-Tyrosine + 2-Oxoglutarate <=> 3-(4-Hydroxyphenyl)pyruvate + L-Glutamate (R00734, EC 2.6.1.9). Catalysed by histidinol-phosphate aminotransferase: JI735_30095.
- L-Arogenate => L-Phenylalanine. L-Arogenate <=> L-Phenylalanine + H2O + CO2 (R00691, EC 4.2.1.51). Catalysed by prephenate dehydratase: pheA.
- Indoleglycerol phosphate <=> Indole. Indoleglycerol phosphate <=> Indole + D-Glyceraldehyde 3-phosphate (R02340, EC 4.2.1.20). Catalysed by tryptophan synthase alpha chain: JI735_30100; tryptophan synthase beta chain: trpB.
- Indole => L-Tryptophan. L-Serine + Indole <=> L-Tryptophan + H2O (R00674, EC 4.2.1.20). Catalysed by tryptophan synthase alpha chain: JI735_30100; tryptophan synthase beta chain: trpB.

This pathway is Phenylalanine, tyrosine and tryptophan biosynthesis - Paenibacillus sonchi.
KEGG pathway pson00400
Class: Metabolism > Amino acid metabolism

[Modules complete in this genome]
- Shikimate pathway, phosphoenolpyruvate + erythrose-4P => chorismate (M00022)
